Organism: Homo sapiens
Evidence: text mining, prediction, high-throughput screens or automatic expansion of pathway diagrams; not curated as such by hand

Text-mined or predicted regulation:
- E2F4 (Transcription factor E2F4) regulates transcription of [this gene product] [HTRIdb, PAZAR, DoRothEA confidence D; PMID 17531812]
- Transcription factors without a cited paper, each regulates transcription of [this gene product]: CEBPZ, FOXJ2, IRF3, MEIS1 [ReMap, DoRothEA confidence D]; ETS1, FOS, FOXA1, SPI1, TP53, VDR [PAZAR, DoRothEA confidence D]; NR2C2 [ARACNe-GTEx, ReMap, DoRothEA confidence C]

Target: GOLGB1
Identifier: Q14789
Protein name: Golgin subfamily B member 1